Pathway: Phenylalanine, tyrosine and tryptophan biosynthesis - Plectropomus leopardus (leopard coralgrouper)
KEGG pathway plep00400
Organism: Plectropomus leopardus (leopard coralgrouper) (Eukaryotes > Animals > Fishes > other Teleostei)
Projected from a reference pathway through KEGG orthologs, so not all of it need apply to this organism.
Class: Metabolism > Amino acid metabolism

Reactions
  Phenylpyruvate <=> L-Phenylalanine. L-Phenylalanine + 2-Oxoglutarate <=> Phenylpyruvate + L-Glutamate (R00694, EC 2.6.1.1, 2.6.1.5). Catalysed by tyrosine aminotransferase: tat (121950190); aspartate aminotransferase, cytoplasmic: got1l1 (121944956), got1 (121954623), 121966597; aspartate aminotransferase, mitochondrial: 121956984.
  3-(4-Hydroxyphenyl)pyruvate <=> L-Tyrosine. L-Tyrosine + 2-Oxoglutarate <=> 3-(4-Hydroxyphenyl)pyruvate + L-Glutamate (R00734, EC 2.6.1.1, 2.6.1.5). Catalysed by tyrosine aminotransferase: tat; aspartate aminotransferase, cytoplasmic: got1l1, got1, 121966597; aspartate aminotransferase, mitochondrial: 121956984.
  L-Phenylalanine => Phenylpyruvate. L-Phenylalanine + H2O + Oxygen <=> Phenylpyruvate + Ammonia + Hydrogen peroxide (R00689, EC 1.4.3.2). Catalysed by L-amino-acid oxidase: il4i1 (121943552), 121944726, 121962097, 121962098, 121962508, 121962509.
  L-Phenylalanine => L-Tyrosine. Tetrahydrobiopterin + L-Phenylalanine + Oxygen <=> Dihydrobiopterin + L-Tyrosine + H2O (R01795, EC 1.14.16.1). Catalysed by phenylalanine-4-hydroxylase: pah (121961150).
  L-Tyrosine => 3-(4-Hydroxyphenyl)pyruvate. L-Tyrosine + H2O + Oxygen <=> 3-(4-Hydroxyphenyl)pyruvate + Ammonia + Hydrogen peroxide (R00729, EC 1.4.3.2). Catalysed by L-amino-acid oxidase: il4i1, 121944726, 121962097, 121962098, 121962508, 121962509.
